EMBL GEMs Anoxybacillus gonensis G2: Carbohydrates and related molecules
Organism: Anoxybacillus gonensis G2
8 reactions and 8 genes.
The model file names no subsystems; reactions are grouped by the subsystem or pathway that their identifiers have in BiGG, VMH, KEGG or MetaCyc, so a group may be only a fragment of its pathway.

1. Arabinose reductase (ARABRr), EC 1.1.1.2, 1.1.1.21
   L-Arabinose + H+ + NADPH ⇌ NADP+ + L Arabinitol  (cytosol)
   Genes: WP_009362340.1

2. FORAMD, EC 3.5.1.49
   H2O + Formamide → Formate + Ammonium  (cytosol)

3. Glyoxalate carboligase (GLXCBL), EC 4.1.1.47
   2 Glyoxylate + H+ → CO2 + 2 Hydroxy 3 oxopropanoate  (cytosol)

4. 2 hydroxy 3 oxopropionate reductase  NAD (HOXPRx), EC 1.1.1, 1.1.1.60
   (R)-Glycerate + NAD+ ⇌ H+ + NADH + 2 Hydroxy 3 oxopropanoate  (cytosol)
   Genes: WP_035064083.1

5. Gluconokinase (GNKr), EC 2.7.1.12
   ATP + D Gluconate → 6-Phospho-D-gluconate + ADP + H+  (cytosol)
   Genes: WP_019418181.1

6. Maltodextrin glucosidase  dextrin (MLTG6)
   2 H2O + Dextrin → 2 D-Glucose  (cytosol)
   Genes: WP_035064769.1

7. B phosphoglucomutase (PGMT_B), EC 5.4.2.6
   Beta D glucose 6 phosphate ⇌ Beta D Glucose 1 phosphate  (cytosol)
   Genes: WP_081957640.1

8. Succinate dehydrogenase (SUCD5_BS)
   FADH2 [cytosol] + 2 H+ [extracellular space] + Menaquinone 7 [cytosol] → FAD [cytosol] + 2 H+ [cytosol] + Menaquinol 7 [cytosol]
   Genes: WP_009361787.1 and WP_009361788.1 and WP_019416748.1